One subsystem of Path2Models BMID000000141787, a genome-scale metabolic model of Psychrobacter sp. (strain PRwf-1): 1 reaction and 1 gene.
The model assigns no subsystems; reactions are grouped by the KEGG pathway of their KEGG reaction, so a group may be only a fragment of its pathway. Arrows are two-way because the pipeline did not curate directions.

reaction | equation | compartment | EC | gene rule | PMID
Pregnanediol:NAD+ oxidoreductase | H(+) + NADH(2-) + 3beta-hydroxy-5beta-pregnan-20-one <=> Pregnanediol + NAD(+) | intracellular | 1.1.1.53 | PsycPRwf_0909 | -

Subsystem: Steroid hormone biosynthesis